198815.4 (emmamglass/ProbioticsAndWomensHealth): fatty acid beta-oxidation II (peroxisome)
Organism: Vibrio superstes
3 reactions and 2 genes.
The model file names no subsystems; reactions are grouped by the subsystem or pathway that their identifiers have in BiGG, VMH, KEGG or MetaCyc, so a group may be only a fragment of its pathway.
Identifiers like vbr:A6E01_09595 are KEGG genes, often of other species, which seem to stand in for this genome's matching genes.

1. Acyl-Coa Oxidase, EC 1.3.3.6
   O2 + Myristoyl-CoA => H2O2 + (2E)-Tetradecenoyl-CoA  (cytosol)
   Genes: vbr:A6E01_09595 or vbr:A6E01_07125

2. Acyl-Coa Oxidase, EC 1.3.3.6
   O2 + Palmitoyl-CoA => H2O2 + (2E)-Hexadecenoyl-CoA  (cytosol)
   Genes: vbr:A6E01_09595 or vbr:A6E01_07125

3. Acyl-Coa Oxidase, EC 1.3.3.6
   O2 + Hexanoyl-CoA => H2O2 + (2E)-Hexenoyl-CoA  (cytosol)
   Genes: vbr:A6E01_09595 or vbr:A6E01_07125

Genes: vbr:A6E01_09595, vbr:A6E01_07125